L-methionine biosynthesis via salvage pathway in Bombus vosnesenskii

Class: Amino-acid biosynthesis. Proteins placed by automatic annotation (unreviewed entries).

Sub-pathway: S-methyl-5-thio-alpha-D-ribose 1-phosphate from S-methyl-5'-thioadenosine (phosphorylase route)
Step 1 of 1: S-methyl-5'-thioadenosine phosphorylase (EC 2.4.2.28). Genes: LOC117237214 (A0A6J3KU08)
  S-methyl-5'-thioadenosine + phosphate = 5-(methylsulfanyl)-alpha-D-ribose 1-phosphate + adenine [RHEA:11852]

Sub-pathway: L-methionine from S-methyl-5-thio-alpha-D-ribose 1-phosphate
Step 1 of 6: S-methyl-5-thioribose-1-phosphate isomerase (EC 5.3.1.23). Genes: LOC117234504 (A0A6J3KET1)
  5-(methylsulfanyl)-alpha-D-ribose 1-phosphate = 5-(methylsulfanyl)-D-ribulose 1-phosphate [RHEA:19989]
Step 2 of 6: methylthioribulose 1-phosphate dehydratase (EC 4.2.1.109). Genes: LOC117236782 (A0A6J3KS65)
  5-(methylsulfanyl)-D-ribulose 1-phosphate = 5-methylsulfanyl-2,3-dioxopentyl phosphate + H2O [RHEA:15549]
Step 3 of 6: acireductone synthase (EC 3.1.3.77). Genes: LOC117239121 (A0A6J3L4Y5)
  5-methylsulfanyl-2,3-dioxopentyl phosphate + H2O = 1,2-dihydroxy-5-(methylsulfanyl)pent-1-en-3-one + phosphate [RHEA:21700]
Step 5 of 6: acireductone dioxygenase (Ni(2+)-requiring) (EC 1.13.11.53); acireductone dioxygenase (Fe(2+)-requiring) (EC 1.13.11.54). Genes: LOC117230706 (A0A6J3JVC8)
  1,2-dihydroxy-5-(methylsulfanyl)pent-1-en-3-one + O2 = 3-(methylsulfanyl)propanoate + CO + formate + 2 H(+) [RHEA:14161]
  1,2-dihydroxy-5-(methylsulfanyl)pent-1-en-3-one + O2 = 4-methylsulfanyl-2-oxobutanoate + formate + 2 H(+) [RHEA:24504]
